One subsystem of AGORA2 Bifidobacterium ruminantium DSM 6489, a genome-scale metabolic model of Bifidobacterium ruminantium DSM 6489, version 2.01: 6 reactions and 9 genes.

1. 5aizc decarboxylase, EC 4.1.1.21
   5-amino-1-(5-phospho-D-ribosyl)imidazole-4-carboxylate + H+ -> 5-amino-1-(5-phospho-D-ribosyl)imidazole + CO2  (cytosol)
   Genes: (g.239970.CDS.990 and g.239970.CDS.167) or g.239970.CDS.990 or g.239970.CDS.167
   MetaNetX MNXR81638

2. Adenosine Deaminase, EC 3.5.4.4
   Adenosine + H2O + H+ -> Inosine + Ammonium  (cytosol)
   Genes: g.239970.CDS.1672
   Rhea 24411; KEGG R01560; MetaNetX MNXR95432

3. adenosine hydrolase, EC 3.2.2.8
   Adenosine + H2O -> Adenine + D-ribose  (cytosol)
   Genes: g.239970.CDS.484 or g.239970.CDS.1493
   MetaNetX MNXR68287

4. allantoinase, EC 3.5.2.5
   Allantoin + H2O -> allantoate + H+  (cytosol)
   Genes: g.239970.CDS.963
   MetaNetX MNXR81659

5. Guanine Deaminase, EC 3.5.4.3
   Guanine + H2O + H+ -> Ammonium + Xanthine  (cytosol)
   Genes: g.239970.CDS.1151 or g.239970.CDS.1672
   Rhea 14668; KEGG R01676; MetaNetX MNXR100464

6. xanthine phosphoribosyltransferase, EC 2.4.2.22, 2.4.2.8
   5-Phospho-alpha-D-ribose 1-diphosphate + Xanthine -> Diphosphate + Xanthosine 5-phosphate  (cytosol)
   Genes: g.239970.CDS.1692 or g.239970.CDS.474
   KEGG R02142; MetaNetX MNXR105243

Subsystem: Purine catabolism